Biosynthesis of unsaturated fatty acids - Paraconexibacter antarcticus
KEGG pathway parn01040
Organism: Paraconexibacter antarcticus (Prokaryotes > Bacteria > Actinomycetota > Paraconexibacter)
The steps and any description are KEGG's general ones. This genome's genes are matched to them by orthology.
Class: Metabolism > Lipid metabolism

Reactions
* (6Z,9Z,12Z,15Z,18Z,21Z)-Tetracosahexaenoyl-CoA => (2E,6Z,9Z,12Z,15Z,18Z,21Z)-Tetracosaheptaenoyl-CoA. (6Z,9Z,12Z,15Z,18Z,21Z)-Tetracosahexaenoyl-CoA + Oxygen <=> (2E,6Z,9Z,12Z,15Z,18Z,21Z)-Tetracosaheptaenoyl-CoA + Hydrogen peroxide (R07934, EC 1.3.3.6). Catalysed by acyl-CoA oxidase: NBH00_09185.
* (6Z,9Z,12Z,15Z,18Z)-Tetracosapentaenoyl-CoA => (2E,6Z,9Z,12Z,15Z,18Z)-Tetracosahexaenoyl-CoA. (6Z,9Z,12Z,15Z,18Z)-Tetracosapentaenoyl-CoA + Oxygen <=> (2E,6Z,9Z,12Z,15Z,18Z)-Tetracosahexaenoyl-CoA + Hydrogen peroxide (R07950, EC 1.3.3.6). Catalysed by acyl-CoA oxidase: NBH00_09185.
* Stearoyl-CoA => Oleoyl-CoA. Stearoyl-CoA + 2 Ferrocytochrome b5 + Oxygen + 2 H+ <=> Oleoyl-CoA + 2 Ferricytochrome b5 + 2 H2O (R02222, EC 1.14.19.1). Catalysed by stearoyl-CoA desaturase (Delta-9 desaturase): NBH00_19730, NBH00_20825, NBH00_02500, NBH00_09235.
* Links Stearoyl-CoA and Oleoyl-CoA. Stearoyl-CoA + NADPH + H+ + Oxygen <=> Oleoyl-CoA + NADP+ + 2 H2O (R12048, EC 1.14.19.-). Catalysed by NADPH-dependent stearoyl-CoA 9-desaturase: NBH00_14225, NBH00_22310, NBH00_22350, NBH00_03985; stearoyl-CoA 9-desaturase NADPH oxidoreductase: NBH00_14230, NBH00_22345, NBH00_03980.
* Palmitoyl-CoA => Palmitoleoyl-CoA. Palmitoyl-CoA + 2 Ferrocytochrome b5 + Oxygen + 2 H+ <=> Palmitoleoyl-CoA + 2 Ferricytochrome b5 + 2 H2O (R12173, EC 1.14.19.1). Catalysed by stearoyl-CoA desaturase (Delta-9 desaturase): NBH00_19730, NBH00_20825, NBH00_02500, NBH00_09235.
